One subsystem of Path2Models BMID000000142775, a genome-scale metabolic model of Phaeobacter gallaeciensis (strain ATCC 700781 / DSM 17395 / CIP 105210 / NBRC 16654 / BS107): 20 reactions and 16 genes.
The model assigns no subsystems; reactions are grouped by the KEGG pathway of their KEGG reaction, so a group may be only a fragment of its pathway. Arrows are two-way because the pipeline did not curate directions.

reaction | equation | compartment | EC | gene rule | PMID
Maleate cis-trans-isomerase | fumarate(2-) <-> maleate(2-) | intracellular | 5.2.1.1 | PGA1_c21150 | -
L-aspartate:oxygen oxidoreductase | H(+) + hydrogen peroxide + Iminoaspartate <-> dioxygen + L-aspartate(1-) | intracellular | 1.4.3.16 | PGA1_c27800 | -
L-aspartate:NADP+ oxidoreductase (deaminating) | H(+) + H(+) + Iminoaspartate + NADPH <-> L-aspartate(1-) + NADP(+) | intracellular | 1.4.1.21 | PGA1_c27800 | -
L-aspartate:NAD+ oxidoreductase (deaminating) | H(+) + H(+) + NADH(2-) + Iminoaspartate <-> L-aspartate(1-) + NAD(+) | intracellular | 1.4.1.21 | PGA1_c27800 | -
deamido-NAD+:ammonia ligase (AMP-forming) | H(+) + diphosphate(3-) + AMP + NAD(+) <-> NH4(+) + ATP + deamido-NAD(2-) | intracellular | 6.3.1.5, 6.3.5.1 | PGA1_c26450 | -
Deamino-NAD+ nucleotidohydrolase | H2O + deamido-NAD(2-) <-> 2 H(+) + AMP + nicotinate beta-D-ribonucleotide | intracellular | 3.6.1.22, 3.6.1.9 | PGA1_c30220 | -
Nicotinate-nucleotide:pyrophosphate phosphoribosyltransferase (carboxylating) | 2 H(+) + 5-phosphoribosyl diphosphate + quinolinate(2-) <-> diphosphate(3-) + CO(2) + nicotinate beta-D-ribonucleotide | intracellular | 2.4.2.19 | PGA1_c27810 | -
Nicotinate D-ribonucleotide phosphohydrolase | nicotinate beta-D-ribonucleotide + H2O <-> beta-D-ribosylnicotinate + phosphate | intracellular | 3.1.3.5 | PGA1_c10770 or PGA1_c12170 | -
Nicotinate D-ribonucleoside:orthophosphate ribosyltransferase | H(+) + nicotinate + alpha-D-ribose 1-phosphate(2-) <-> beta-D-ribosylnicotinate + phosphate | intracellular | 2.4.2.1 | PGA1_c03820 | -
ATP:nicotinamide-nucleotide adenylyltransferase | H(+) + nicotinate beta-D-ribonucleotide + ATP <-> diphosphate(3-) + deamido-NAD(2-) | intracellular | 2.7.7.1, 2.7.7.18 | PGA1_c26290 | -
Deamido-NAD+:L-glutamine amido-ligase (AMP-forming) | H2O + ATP + deamido-NAD(2-) + L-glutamine zwitterion <-> H(+) + diphosphate(3-) + AMP + NAD(+) + L-glutamate | intracellular | 6.3.1.5, 6.3.5.1 | PGA1_c26450 | -
NAD+ phosphohydrolase | H2O + NAD(+) <-> 2 H(+) + AMP + beta-nicotinamide D-ribonucleotide | intracellular | 3.6.1.22, 3.6.1.9, 6.5.1.2 | PGA1_c30220 | -
ATP:nicotinamide-nucleotide adenylyltransferase | H(+) + ATP + beta-nicotinamide D-ribonucleotide <-> diphosphate(3-) + NAD(+) | intracellular | 2.7.7.1, 2.7.7.18 | PGA1_c26290 | -
ATP:NAD+ 2'-phosphotransferase | H(+) + NADP(+) + ADP <-> ATP + NAD(+) | intracellular | 2.7.1.23 | PGA1_c11880 or PGA1_c10030 or PGA1_c10040 or PGA1_c31610 | -
NADPH:NAD+ oxidoreductase | NADPH + NAD(+) <-> NADH(2-) + NADP(+) | intracellular | 1.6.1.1, 1.6.1.2 | PGA1_c31610 or PGA1_c10030 or PGA1_c10040 or PGA1_c11880 | -
Nicotinate D-ribonucleotide:diphosphate phosphoribosyltransferase | H(+) + nicotinate + 5-phosphoribosyl diphosphate <-> diphosphate(3-) + nicotinate beta-D-ribonucleotide | intracellular | 2.4.2.11 | PGA1_c32130 | -
Nicotinamide ribonucleotide phosphohydrolase | H2O + beta-nicotinamide D-ribonucleotide <-> beta-nicotinamide D-riboside + phosphate | intracellular | 3.1.3.5 | PGA1_c10770 or PGA1_c12170 | -
N-Ribosylnicotinamide:orthophosphate ribosyltransferase | H(+) + nicotinamide + alpha-D-ribose 1-phosphate(2-) <-> beta-nicotinamide D-riboside + phosphate | intracellular | 2.4.2.1 | PGA1_c03820 | -
Nicotinamide amidohydrolase | H2O + nicotinamide <-> NH4(+) + nicotinate | intracellular | 3.5.1.19 | PGA1_c32150 | -
glycerone phosphate:iminosuccinate alkyltransferase (cyclizing) | Iminoaspartate + glycerone phosphate <-> 2 H2O + quinolinate(2-) + phosphate | intracellular | 2.5.1.72 | PGA1_c27790 | -

Subsystem: Nicotinate and nicotinamide metabolism